Organism: Suttonella ornithocola. Proteins placed by automatic annotation (unreviewed entries).

Sub-pathway: CMP-3-deoxy-D-manno-octulosonate from 3-deoxy-D-manno-octulosonate and CTP
Step 1 of 1: 3-deoxy-manno-octulosonate cytidylyltransferase (EC 2.7.7.38). Genes: kdsB (NCTC13337_01110, A0A380MS55)
  3-deoxy-alpha-D-manno-oct-2-ulosonate + CTP = CMP-3-deoxy-beta-D-manno-octulosonate + diphosphate [RHEA:23448]

Pathway: CMP-3-deoxy-D-manno-octulosonate biosynthesis (nucleotide-sugar biosynthesis) in Suttonella ornithocola.
